Protein biosynthesis > mRNA quality control > NGD No-Go Decay > DOM34-HBS1 aberrant mRNA detection complex
Allium sativum, MapMan bin assignment (PLAZA 5.0)

Identifier: 17.3.3.1
Parent bin: Protein biosynthesis > mRNA quality control > NGD No-Go Decay
Child terms with annotated genes: Protein biosynthesis > mRNA quality control > NGD No-Go Decay > DOM34-HBS1 aberrant mRNA detection complex > component DOM34/LML1 (4); Protein biosynthesis > mRNA quality control > NGD No-Go Decay > DOM34-HBS1 aberrant mRNA detection complex > GTPase component HBS1/SPL33/SKI7 (2)

Protein biosynthesis > mRNA quality control > NGD No-Go Decay > DOM34-HBS1 aberrant mRNA detection complex > component DOM34/LML1 (4):
- Asa5G04986
- Asa7G06648
- Asa7G04053
- Asa0G01591

Protein biosynthesis > mRNA quality control > NGD No-Go Decay > DOM34-HBS1 aberrant mRNA detection complex > GTPase component HBS1/SPL33/SKI7 (2):
- Asa7G05505
- Asa6G02886
